Phosphonate and phosphinate metabolism - Mesorhizobium erdmanii
KEGG pathway merd00440
Organism: Mesorhizobium erdmanii (Prokaryotes > Bacteria > Alphaproteobacteria > Mesorhizobium)
Projected from a reference pathway through KEGG orthologs, so not all of it need apply to this organism.
Class: Metabolism > Metabolism of other amino acids

Natural products containing carbon-phosphorous bonds, so-called C-P compounds, are derivatives of phosphonate and phosphinate with substitution of alkyl group for hydrogen of phosphorus-hydrogen bonds. C-P compounds have been found in many organisms, but only protists and bacteria, mostly Actinobacteria, have biosynthetic capacity. A common reaction in the biosynthetic pathway is C-P bond forming reaction from phosphoenolpyruvate (PEP) to phosphonopyruvate (PnPy) catalyzed by PEP phosphomutase. 2-Aminoethylphosphonate (AEP) is the most abundant C-P compound in the natural world. AEP derivatives include phosphonoprotein, phosphonoglycan, and phosphonolipid. Other known C-P compounds are bioactive substances used in medicine (antibiotics) and agriculture (herbicide) such as fosfomycin, FR-33289, rhizocticin, and bialaphos.

Reactions:
* Phosphoenolpyruvate <=> 3-Phosphonopyruvate (R00661, EC 5.4.2.9). Catalysed by phosphoenolpyruvate phosphomutase: aepX (EB233_30950).
* Phosphonoacetaldehyde => Phosphonoacetate. Phosphonoacetaldehyde + NAD+ + H2O <=> Phosphonoacetate + NADH + H+ (R04251, EC 1.2.1.-). Catalysed by phosphonoacetaldehyde dehydrogenase: phnY (EB233_26575).
* Phosphonoacetate => Acetate. Phosphonoacetate + H2O <=> Acetate + Orthophosphate (R00318, EC 3.11.1.2). Catalysed by phosphonoacetate hydrolase: phnA (EB233_26580).
* Methylphosphonate => alpha-D-Ribose 1-methylphosphonate 5-triphosphate. ATP + Methylphosphonate <=> alpha-D-Ribose 1-methylphosphonate 5-triphosphate + Adenine (R10185, EC 2.7.8.37). Catalysed by alpha-D-ribose 1-methylphosphonate 5-triphosphate synthase subunit PhnL: phnL (EB233_09030); alpha-D-ribose 1-methylphosphonate 5-triphosphate synthase subunit PhnI: EB233_09050; alpha-D-ribose 1-methylphosphonate 5-triphosphate synthase subunit PhnH: phnH (EB233_09055); alpha-D-ribose 1-methylphosphonate 5-triphosphate synthase subunit PhnG: phnG (EB233_09060).
* alpha-D-Ribose 1-methylphosphonate 5-triphosphate => alpha-D-Ribose 1-methylphosphonate 5-phosphate. alpha-D-Ribose 1-methylphosphonate 5-triphosphate + H2O <=> alpha-D-Ribose 1-methylphosphonate 5-phosphate + Diphosphate (R10186, EC 3.6.1.63). Catalysed by alpha-D-ribose 1-methylphosphonate 5-triphosphate diphosphatase: EB233_02540.
* alpha-D-Ribose 1-methylphosphonate 5-phosphate => Methane + alpha-D-Ribose 1,2-cyclic phosphate 5-phosphate. alpha-D-Ribose 1-methylphosphonate 5-phosphate + S-Adenosyl-L-methionine + Reduced acceptor <=> alpha-D-Ribose 1,2-cyclic phosphate 5-phosphate + Methane + L-Methionine + 5'-Deoxyadenosine + Acceptor (R10204, EC 4.7.1.1). Catalysed by alpha-D-ribose 1-methylphosphonate 5-phosphate C-P lyase: EB233_09040.
* alpha-D-Ribose 1,2-cyclic phosphate 5-phosphate => D-Ribose 1,5-bisphosphate. alpha-D-Ribose 1,2-cyclic phosphate 5-phosphate + H2O <=> D-Ribose 1,5-bisphosphate (R10205, EC 3.1.4.55). Catalysed by phosphoribosyl 1,2-cyclic phosphate phosphodiesterase: EB233_19980.
* 2-Aminoethylphosphonate => Phosphonoacetaldehyde. 2-Aminoethylphosphonate + Pyruvate <=> Phosphonoacetaldehyde + L-Alanine (R04152, EC 2.6.1.37). Catalysed by 2-aminoethylphosphonate-pyruvate transaminase: EB233_26585.
* 2-Aminoethylphosphonate => (2-Amino-1-hydroxyethyl)phosphonate. 2-Aminoethylphosphonate + 2-Oxoglutarate + Oxygen <=> (2-Amino-1-hydroxyethyl)phosphonate + Succinate + CO2 (R10724, EC 1.14.11.46). Catalysed by 2-aminoethylphosphonate dioxygenase: EB233_30770.
